Pantothenate/CoA biosynthesis in Ruminiclostridium cellulolyticum H10

Genome GCF_000022065.1 (Clostridia); 8 of 13 orthologous groups present.

- PanB, Ketopantoate hydroxymethyltransferase (COG0413; EC 2.1.2.11): CCEL_RS09030 (WP_015925252.1, 287 aa)
  (6R)-5,10-methylene-5,6,7,8-tetrahydrofolate + 3-methyl-2-oxobutanoate + H2O = 2-dehydropantoate + (6S)-5,6,7,8-tetrahydrofolate
- PanD, Aspartate 1-decarboxylase (COG0853; EC 4.1.1.11): CCEL_RS09020 (WP_015925250.1, 128 aa)
  L-aspartate + H(+) = beta-alanine + CO2
- GadA, Aspartate 1-decarboxylase (COG0076; EC 4.1.1.11): CCEL_RS04930 (WP_015924500.1, 541 aa), CCEL_RS05220 (WP_015924557.1, 412 aa)
  L-aspartate + H(+) = beta-alanine + CO2
- PanC, Pantothenate synthetase (pantoate--beta-alanine ligase, AMP-forming) (COG0414; EC 6.3.2.1): CCEL_RS09025 (WP_015925251.1, 281 aa)
  (R)-pantoate + beta-alanine + ATP = (R)-pantothenate + AMP + diphosphate + H(+)
- PanK, Pantothenate kinase (COG5146; EC 2.7.1.33): CCEL_RS03585 (WP_015924252.1, 281 aa)
  (R)-pantothenate + ATP = (R)-4'-phosphopantothenate + ADP + H(+)
- CoaBC, Phosphopantothenoylcysteine synthetase (COG0452; EC 4.1.1.36;EC 6.3.2.5): CCEL_RS15985 (WP_242651735.1, 267 aa), CCEL_RS15990 (WP_015926536.1, 178 aa)
  N-[(R)-4-phosphopantothenoyl]-L-cysteine + H(+) = (R)-4'-phosphopantetheine + CO2; (R)-4'-phosphopantothenate + L-cysteine + CTP = N-[(R)-4-phosphopantothenoyl]-L-cysteine + CMP + diphosphate + H(+)
- CoaD, Phosphopantetheine adenylyltransferase (COG0669; EC 2.7.7.3): CCEL_RS09520 (WP_015925333.1, 160 aa)
  (R)-4'-phosphopantetheine + ATP + H(+) = 3'-dephospho-CoA + diphosphate
- CoaE, Dephospho-CoA kinase (COG0237; EC 2.7.1.24): CCEL_RS10485 (WP_015925521.1, 203 aa)
  3'-dephospho-CoA + ATP = ADP + CoA + H(+)
Not found in this genome: PanE (COG1893), aPPS (COG1701), CoaA (COG1072), PoK (COG1829), CAB4 (COG1019)
